Glycine cleavage in Avibacterium paragallinarum FARPER-174

Genome GCF_003864155.1 (Gammaproteobacteria); 1 of 5 orthologous groups present.

- Lpd, Dihydrolipoyl dehydrogenase (COG1249; EC 1.8.1.4): EIA51_RS06050 (WP_035684710.1, 474 aa), EIA51_RS08460 (WP_124994870.1, 451 aa)
  N(6)-[(R)-dihydrolipoyl]-L-lysyl-[protein] + NAD(+) = N(6)-[(R)-lipoyl]-L-lysyl-[protein] + NADH + H(+)
Not found in this genome: GcvP1 (COG0403), GcvP2 (COG1003), GcvT (COG0404), GcvH (COG0509)
